Vitamin B6 metabolism in unclassified Sutterella (metagenomic species pangenome msp_1823)
Subsystem of Gut microbiome atlas model msp_1823, a genome-scale metabolic model of unclassified Sutterella (metagenomic species pangenome msp_1823). It holds 7 reactions.
The model file names no subsystems; reactions are grouped by the subsystem or pathway that their identifiers have in BiGG, VMH, KEGG or MetaCyc, so a group may be only a fragment of its pathway.

reaction | equation | compartment | EC | gene rule | PMID
rxn00124: ATP:pyridoxal 5'-phosphotransferase | ATP + Pyridoxal -> ADP + Pyridoxal phosphate | cytosol | 2.7.1.35 | - | -
rxn01249: Pyridoxine:NADP+ 4-oxidoreductase | NADPH + H+ + Pyridoxal -> NADP + Pyridoxol | cytosol | 1.1.1.65 | - | -
rxn01396: ATP:pyridoxal 5'-phosphotransferase | ATP + Pyridoxol -> ADP + Pyridoxine phosphate | cytosol | 2.7.1.35 | - | -
rxn01807: ATP:pyridoxal 5'-phosphotransferase | ATP + PM -> ADP + Pyridoxamine phosphate | cytosol | 2.7.1.35 | - | -
rxn03445: O-Phospho-4-hydroxy-L-threonine:2-oxoglutarate aminotransferase | 2-Oxoglutarate + 4-(Phosphonooxy)-threonine <-> L-Glutamate + 2-Oxo-3-hydroxy-4-phosphobutanoate | cytosol | 2.6.1.52 | - | -
rxn03446: O-Phospho-4-hydroxy-L-threonine phospho-lyase (adding water) | H2O + 4-(Phosphonooxy)-threonine -> Phosphate + H+ + 4-Hydroxy-L-threonine | cytosol | 4.2.3.1 | - | -
rxn04070: pyridoxine 5'-phosphate synthase | 1-deoxy-D-xylulose5-phosphate + 3-Amino-2-oxopropyl phosphate -> 2 H2O + Phosphate + 2 H+ + Pyridoxine phosphate | cytosol | 2.6.99.2 | - | -